MapMan bin: Protein modification > phosphorylation > protein serine/threonine phosphatase superfamily > PPM/PP2C Mn/Mg-dependent phosphatase families > clade H phosphatase
Species: Brassica rapa
Database: MapMan bin assignment (PLAZA 5.0)
Identifier: 18.4.25.2.8
Parent bin: Protein modification > phosphorylation > protein serine/threonine phosphatase superfamily > PPM/PP2C Mn/Mg-dependent phosphatase families

Genes assigned to this bin (6):
- BraA02t06564Z
- BraA05t21073Z
- BraA06t23803Z
- BraA08t32574Z
- BraA08t35389Z
- BraA10t42907Z
